Organism: Chenopodium quinoa
Source: MapMan bin assignment (MapMan store resource 546)

Genes assigned to this bin (2):
- aur62008805-ra
- aur62025434-ra

MapMan bin: Cellular respiration > oxidative phosphorylation > NADH dehydrogenase complex > non-core modules > alpha subcomplex > component NDUFA9/39kDa
Identifier: 2.4.1.4.1.8
Parent bin: Cellular respiration > oxidative phosphorylation > NADH dehydrogenase complex > non-core modules > alpha subcomplex
